Organism: Coffea canephora

Inferred computationally, by protein orthology, from the curated rice pathway; names of forms and residue numbers follow that pathway's proteins.

Steps (the source gives no order; links and order are inferred where one step's product is used by another):

Step 1: dihydrodipicolinate synthase plastidic
Equation: L-Aspartate 4-semialdehyde + PYR → 2,3-Dihydrodipicolinate + 2 H2O
Compartment: plastid stroma
Catalyst: GSCOC_T00005159001, amine-lyase activity (EC 4.3.3)
Where:
  L-Aspartate 4-semialdehyde = L-aspartic 4-semialdehyde
  PYR = pyruvate
  2,3-Dihydrodipicolinate = (S)-2,3-dihydrodipicolinic acid
Followed by: step 2

Step 2: dihydrodipicolinate reductase plastidic
Equation: 2,3-Dihydrodipicolinate + H+ + NAD(P)H → L-2,3,4,5-Tetrahydrodipicolinate + NAD(P)+
Compartment: plastid stroma
Catalyst: dihydrodipicolinate reductase, 4-hydroxy-tetrahydrodipicolinate reductase activity (EC 1.17.1.8)
Where:
  NAD(P)H = any of NADH, NADPH
  L-2,3,4,5-Tetrahydrodipicolinate = (S)-2,3,4,5-tetrahydrodipicolinate(2-)
  NAD(P)+ = any of NAD+, NADP+
  dihydrodipicolinate reductase = any of GSCOC_T00042050001, GSCOC_T00010005001
Follows, from another pathway: dihydrodipicolinate synthase
Followed by: step 3

Step 3: diaminopimelate aminotransferase plastidic
Equation: L-2,3,4,5-Tetrahydrodipicolinate + L-Glu + H2O → LL-2,6-Diaminopimelate + 2OG
Compartment: plastid stroma
Catalyst: diaminopimelate aminotransferase, transaminase activity (EC 2.6.1)
Where:
  L-Glu = L-glutamate(1-)
  LL-2,6-Diaminopimelate = LL-2,6-diaminopimelic acid
  2OG = 2-oxoglutarate(2-)
  diaminopimelate aminotransferase = any of GSCOC_T00014827001, GSCOC_T00034689001
Follows, from another pathway: dihydrodipicolinate reductase

Step 4: aspartate kinase plastidic
Equation: L-Asp + ATP → 4-Phospho-L-aspartate + ADP
Compartment: plastid stroma
Catalyst: aspartate kinase, aspartate kinase activity (EC 2.7.2.4)
Where:
  L-Asp = L-aspartate(1-)
  4-Phospho-L-aspartate = 4-phospho-L-aspartic acid
  aspartate kinase = any of GSCOC_T00019213001, GSCOC_T00034364001

Step 5: diaminopimelate decarboxylase plastidic
Equation: H+ + meso-diaminopimelate → CO2 + L-Lys
Compartment: plastid stroma
Catalyst: GSCOC_T00014240001, diaminopimelate decarboxylase activity (EC 4.1.1.20)
Where:
  meso-diaminopimelate = meso-2,6-diaminopimelic acid
  L-Lys = L-lysinium(1+)

Members (8): GSCOC_T00005159001, GSCOC_T00010005001, GSCOC_T00014240001, GSCOC_T00014827001, GSCOC_T00019213001, GSCOC_T00034364001, GSCOC_T00034689001, GSCOC_T00042050001

These steps make up the pathway: Lysine biosynthesis VI
Plant Reactome R-CCN-1119419; GO: obsolete L-lysine biosynthetic process via diaminopimelate (GO:0009089)

Parent pathway: Amino acid biosynthesis